Sphingoglycolipid metabolism in Aspergillus oryzae
Subsystem of pAo_NRRL_3488 (panAsp-GEM), a genome-scale metabolic model of Aspergillus oryzae. It holds 17 reactions and 17 genes.

1. Serine palmitoyltransferase (r1565), EC 2.3.1.50
   palmitoyl-CoA + L-serine → CO2 + CoA + 3-dehydrosphinganine  (cytoplasm)
   Genes: cluster_4943

2. 3-ketosphinganine reductase (r1567), EC 1.1.1.102
   3-dehydrosphinganine + NADPH → sphinganine + NADP(+)  (cytoplasm)
   Genes: cluster_11628

3. Sphinganine kinase (r1568), EC 2.7.1.91
   ATP + sphinganine → ADP + sphinganine 1-phosphate  (cytoplasm)
   Genes: cluster_857

4. Sphingosine-1-phosphate lyase (r1570), EC 4.1.2.27
   sphinganine 1-phosphate → hexadecanal + ethanolamine phosphate  (cytoplasm)
   Genes: cluster_5484

5. Glucose-6-phosphatase (r1582), EC 3.1.3.-
   sphinganine 1-phosphate + H2O → phosphate + sphinganine  (cytoplasm)
   Genes: cluster_7466

6. Sphingolipid hydroxylase (r1574)
   NADPH + oxygen + sphinganine → phytosphingosine + NADP(+) + H2O  (cytoplasm)
   Genes: cluster_10044

7. Sphinganine kinase (r1569), EC 2.7.1.91
   ATP + phytosphingosine → ADP + phytosphingosine 1-phosphate  (cytoplasm)
   Genes: cluster_857

8. Sphingosine-1-phosphate lyase (r1572), EC 4.1.2.27
   phytosphingosine 1-phosphate → hexadecanal + ethanolamine phosphate  (cytoplasm)
   Genes: cluster_5484

9. Ceramide synthase (r1575), EC 2.3.1.24
   acyl CoAs + phytosphingosine → dihydroceramides + CoA  (cytoplasm)
   Genes: cluster_9626

10. Ceramide hydroxylase (r1576)
   dihydroceramides + NADPH + oxygen → phytoceramides + NADP(+)  (cytoplasm)
   Genes: cluster_7943

11. MIP2C synthase (r1578), EC 2.4.1.-
   phytoceramides + 1-phosphatidyl-1D-myo-inositols → inositol phosphorylceramide  (cytoplasm)
   Genes: cluster_9711

12. MIPC synthase (r1579), EC 2.4.1.-
   GDP-mannose + inositol phosphorylceramide → mannose-inositol-P-ceramide  (cytoplasm)
   Genes: cluster_11629 or cluster_3827

13. MIP2C synthase (r1581), EC 2.4.1.-
   mannose-inositol-P-ceramide + 1-phosphatidyl-1D-myo-inositols → inositol-mannose-P-inositol-P-D-ceramide  (cytoplasm)
   Genes: cluster_9711

14. Fatty acid desaturase (r1577), EC 1.14.-.-
   dihydroceramides → ceramides  (cytoplasm)
   Genes: cluster_2735

15. ceramide glucosyltransferase (r1583), EC 2.4.1.80
   ceramides + UDP-glucose → glucosylceramide + UDP  (cytoplasm)
   Genes: cluster_2169

16. Sphingomyelin phosphodiesterase (r1584), EC 3.1.4.12
   H2O + ceramide phosphocholines → ceramides + choline phosphate  (cytoplasm)
   Genes: cluster_2741 or cluster_5681 or cluster_7997

17. Arylsulfatase (r1587), EC 3.1.6.1
   H2O + galactosylceramide sulfates → galactocyl ceremide + sulfate  (cytoplasm)
   Genes: cluster_5424